L-tryptophan degradation via kynurenine pathway in Sulfitobacter guttiformis

Class: Amino-acid degradation. Proteins placed by automatic annotation (unreviewed entries).

Sub-pathway: L-kynurenine from L-tryptophan
Step 1 of 2: tryptophan 2,3-dioxygenase (EC 1.13.11.11). Genes: kynA (C8N30_3287, A0A420DIY8)
  L-tryptophan + O2 = N-formyl-L-kynurenine [RHEA:24536]
